# Secondary metabolism > terpenoids > carotenoid biosynthesis > carotenes > zeta-carotene isomerase (Z-ISO)

Organism: Amborella trichopoda
Source: MapMan bin assignment (PLAZA 5.0)

Genes assigned to this bin (1):
- ATR0561G173

Identifier: 9.1.6.1.3
Parent bin: Secondary metabolism > terpenoids > carotenoid biosynthesis > carotenes
